Organism: Triticum aestivum
Source: MapMan bin assignment (PLAZA 5.0)

Genes assigned to this bin (3):
- LOC123043742 (uncharacterized LOC123043742)
- LOC123051602 (uncharacterized LOC123051602)
- LOC123187537 (THUMP domain-containing protein 1 homolog)

MapMan bin: RNA processing > RNA modification > acetylation > adaptor protein
Identifier: 16.5.9.2
Parent bin: RNA processing > RNA modification > acetylation
